EMBL GEMs Saccharopolyspora flava DSM 44771: Glycine, serine, alanine, and threonine metabolism
Organism: Saccharopolyspora flava DSM 44771
3 reactions and 3 genes.
The model file names no subsystems; reactions are grouped by the subsystem or pathway that their identifiers have in BiGG, VMH, KEGG or MetaCyc, so a group may be only a fragment of its pathway.

1. HSDx, EC 1.1.1.3
   L-Homoserine + Nicotinamide adenine dinucleotide ⇌ L-Aspartate 4-semialdehyde + H+ + Nicotinamide adenine dinucleotide - reduced  (cytosol)
   Genes: WP_093413642.1 or WP_093417224.1

2. L-allo-Threonine Aldolase (THRA2i), EC 4.1.2.5
   L-Allo-threonine → Acetaldehyde + Glycine  (cytosol)
   Genes: WP_093419927.1

3. Threonine aldolase (THRAi), EC 4.1.2.5
   L-Threonine → Acetaldehyde + Glycine  (cytosol)
   Genes: WP_093419927.1